A KEGG organism pathway
Organism: Vibrio scophthalmi (Prokaryotes > Bacteria > other Gammaproteobacteria > Vibrio)
Projected from a reference pathway through KEGG orthologs, so not all of it need apply to this organism.

## Reactions
D-Glucose 1-phosphate <=> D-Glucose 6-phosphate (R08639, EC 5.4.2.2). Catalysed by phosphoglucomutase: VSVS12_02374.
1D-myo-Inositol 3-phosphate => myo-Inositol. 1D-myo-Inositol 3-phosphate + H2O <=> myo-Inositol + Orthophosphate (R01187, EC 3.1.3.25). Catalysed by myo-inositol-1(or 4)-monophosphatase: impA (VSVS12_00804).

Name of this pathway: Streptomycin biosynthesis - Vibrio scophthalmi
KEGG pathway vsc00521
Class: Metabolism > Biosynthesis of other secondary metabolites
